Organism: Helianthus annuus
Source: MapMan bin assignment (PLAZA 5.0)

Genes assigned to this bin (14):
HanXRQChr01g0027621, HanXRQChr05g0137571, HanXRQChr11g0321411, HanXRQChr11g0321461, HanXRQChr11g0321481, HanXRQChr11g0321491, HanXRQChr11g0321501, HanXRQChr11g0321511, HanXRQChr11g0321531, HanXRQChr11g0346421, HanXRQChr11g0350361, HanXRQChr14g0452581, HanXRQChr14g0454481, HanXRQChr17g0568381

MapMan bin: Protein homeostasis > ubiquitin-proteasome system > membrane-associated protein degradation > CDC48-NPL4-UFD1 chaperone complex > platform ATPase component CDC48
Identifier: 19.2.4.1.1
Parent bin: Protein homeostasis > ubiquitin-proteasome system > membrane-associated protein degradation > CDC48-NPL4-UFD1 chaperone complex
